Organism: Selaginella moellendorffii
Source: MapMan bin assignment (PLAZA 5.0)

Genes assigned to this bin (1):
- SMO365G0067

MapMan bin: External stimuli response > salinity > SOS (Salt Overly Sensitive) signalling pathway > SOS3-SOS2 signalling > calcium-dependent SOS2 activator (SOS3)
Identifier: 26.6.1.1.1
Parent bin: External stimuli response > salinity > SOS (Salt Overly Sensitive) signalling pathway > SOS3-SOS2 signalling
